MapMan bin: External stimuli response > toxic compounds > arsenic > arsenate reductase (HAC)
Species: Lolium perenne
Database: MapMan bin assignment (PLAZA 5.0)
Identifier: 26.7.2.2
Parent bin: External stimuli response > toxic compounds > arsenic

Genes assigned to this bin (8):
- V3.Lp_chr2_0G2318
- V3.Lp_chr2_0G5722
- V3.Lp_chr3_0G10214
- V3.Lp_chr3_0G10216
- V3.Lp_chr4_0G21988
- V3.Lp_chr6_0G18686
- V3.Lp_chr6_0G3606
- V3.Lp_chr7_0.1G2506
